A KEGG organism pathway
Organism: Brevibacterium koreense (Prokaryotes > Bacteria > Actinomycetota > Brevibacterium)
Genes are placed on KEGG's reference pathway by orthology. The organism may not use every step.

Reactions:
Acrylic acid => Propenoyl-CoA. Acetyl-CoA + Acrylic acid <=> Acetate + Propenoyl-CoA (R05509, EC 2.8.3.12). Catalysed by glutaconate CoA-transferase, subunit A: AAFP32_02065; glutaconate CoA-transferase, subunit B: AAFP32_02070.
Acrylamide => Acrylic acid. Acrylic acid + Ammonia <=> Acrylamide + H2O (R05551, EC 3.5.1.4). Catalysed by amidase: AAFP32_03585, AAFP32_08195, AAFP32_14660, AAFP32_15930.
2-Phenylacetamide => Phenylacetic acid. 2-Phenylacetamide + H2O <=> Phenylacetic acid + Ammonia (R02540, EC 3.5.1.4). Catalysed by amidase: AAFP32_03585, AAFP32_08195, AAFP32_14660, AAFP32_15930.
Phenylacetonitrile => Phenylacetic acid. Phenylacetonitrile + 2 H2O <=> Phenylacetic acid + Ammonia (R07855, EC 3.5.5.1). Catalysed by nitrilase: AAFP32_00740.

The pathway described above: Styrene degradation - Brevibacterium koreense
KEGG pathway bkr00643
Class: Metabolism > Xenobiotics biodegradation and metabolism
